ABC transporters - Ictidomys tridecemlineatus (thirteen-lined ground squirrel)
KEGG pathway iti02010
Organism: Ictidomys tridecemlineatus (thirteen-lined ground squirrel) (Eukaryotes > Animals > Mammals > Rodents)
Derived from the reference map by orthology, which does not show that the pathway is active here.
Class: Environmental Information Processing > Membrane transport

The ATP-binding cassette (ABC) transporters form one of the largest known protein families, and are widespread in bacteria, archaea, and eukaryotes. They couple ATP hydrolysis to active transport of a wide variety of substrates such as ions, sugars, lipids, sterols, peptides, proteins, and drugs. The structure of a prokaryotic ABC transporter usually consists of three components; typically two integral membrane proteins each having six transmembrane segments, two peripheral proteins that bind and hydrolyze ATP, and a periplasmic (or lipoprotein) substrate-binding protein. Many of the genes for the three components form operons as in fact observed in many bacterial and archaeal genomes. On the other hand, in a typical eukaryotic ABC transporter, the membrane spanning protein and the ATP-binding protein are fused, forming a multi-domain protein with the membrane-spanning domain (MSD) and the nucleotide-binding domain (NBD).

Genes
  Cftr (101972024): cystic fibrosis transmembrane conductance regulator [K05031; EC 5.6.1.6]
  Abcc8 (101966999): ATP-binding cassette subfamily C (CFTR/MRP) member 8 [K05032]
  Abcc9 (101968544): ATP-binding cassette subfamily C (CFTR/MRP) member 9 [K05033]
  Abca1 (101977295): ATP-binding cassette, subfamily A (ABC1), member 1 [K05641]
  Abca2 (101976004): ATP-binding cassette sub-family A member 2 [K05642]
  Abca4 (101965641): ATP-binding cassette, subfamily A (ABC1), member 4 [K05644]
  Abca7 (101963256): ATP-binding cassette, subfamily A (ABC1), member 7 [K05645]
  Abca12 (101965065): ATP-binding cassette, subfamily A (ABC1), member 12 [K05646]
  Abca5 (101961916): ATP-binding cassette, subfamily A (ABC1), member 5 [K05648]
  101961636: ATP-binding cassette, subfamily A (ABC1), member 6 [K05649]
  101960680: ATP-binding cassette, subfamily A (ABC1), member 8 [K05650]
  101961352: ATP-binding cassette, subfamily A (ABC1), member 9 [K05651]
  Tap1 (101959959): ATP-binding cassette, subfamily B (MDR/TAP), member 2 [K05653; EC 7.4.2.14]
  Tap2 (101961023): ATP-binding cassette, subfamily B (MDR/TAP), member 3 [K05654; EC 7.4.2.14]
  Abcb8 (101977281): ATP-binding cassette, subfamily B (MDR/TAP), member 8 [K05655]
  Abcb9 (101977015): ATP-binding cassette sub-family B member 9 [K05656]
  Abcb10 (101961966): ATP-binding cassette, subfamily B (MDR/TAP), member 10 [K05657]
  Abcb1 (101973201): ATP-binding cassette, subfamily B (MDR/TAP), member 1 [K05658; EC 7.6.2.2]
  Abcb4 (101973490): ATP-binding cassette, subfamily B (MDR/TAP), member 4 [K05659; EC 7.6.2.2]
  Abcb5 (101960199): ATP-binding cassette, subfamily B (MDR/TAP), member 5 [K05660]
  Abcb6 (101967870): ATP-binding cassette, subfamily B (MDR/TAP), member 6 [K05661]
  Abcb7 (101962900): ATP-binding cassette, subfamily B (MDR/TAP), member 7 [K05662]
  Abcb11 (101965960): ATP-binding cassette, subfamily B (MDR/TAP), member 11 [K05664]
  Abcc1 (101971490): ATP-binding cassette, subfamily C (CFTR/MRP), member 1 [K05665; EC 7.6.2.3]
  Abcc2 (101958029): ATP-binding cassette, subfamily C (CFTR/MRP), member 2 [K05666]
  Abcc3 (101977257): ATP-binding cassette, subfamily C (CFTR/MRP), member 3 [K05667]
  Abcc5 (101963726): ATP-binding cassette, subfamily C (CFTR/MRP), member 5 [K05668]
  Abcc6 (101964654): ATP-binding cassette, subfamily C (CFTR/MRP), member 6 [K05669]
  101966891: ATP-binding cassette, subfamily C (CFTR/MRP), member 13 [K05670]
  Abcc11 (101977881): ATP-binding cassette, subfamily C (CFTR/MRP), member 11 [K05671]
  Abcc12 (101962150): ATP-binding cassette, subfamily C (CFTR/MRP), member 12 [K05672]
  Abcc4 (101954773): ATP-binding cassette, subfamily C (CFTR/MRP), member 4 [K05673]
  Abcc10 (101957487): ATP-binding cassette, subfamily C (CFTR/MRP), member 10 [K05674]
  Abcd1 (101966094): ATP-binding cassette, subfamily D (ALD), member 1 [K05675; EC 7.6.2.4]
  Abcd2 (101973846): ATP-binding cassette, subfamily D (ALD), member 2 [K05676; EC 7.6.2.4]
  Abcd3 (101976829): ATP-binding cassette, subfamily D (ALD), member 3 [K05677; EC 7.6.2.4]
  Abcd4 (101961035): ATP-binding cassette, subfamily D (ALD), member 4 [K05678; EC 7.6.2.8]
  Abcg1 (101969953): ATP-binding cassette, subfamily G (WHITE), member 1 [K05679]
  Abcg4 (101968435): ATP-binding cassette, subfamily G (WHITE), member 4 [K05680]
  101960085: broad substrate specificity ATP-binding cassette transporter ABCG2-like [K05681]
  101978146: LOW QUALITY PROTEIN: broad substrate specificity ATP-binding cassette transporter ABCG2-like [K05681]
  Abcg5 (101955777): ATP-binding cassette, subfamily G (WHITE), member 5 (sterolin 1) [K05683]
  Abcg8 (101955485): ATP-binding cassette, subfamily G (WHITE), member 8 (sterolin 2) [K05684]
  Defb1 (101974868): beta-defensin 1 [K23125]
